Lipid metabolism > glycerolipid biosynthesis > phosphatidylglycerol
Elaeis guineensis, MapMan bin assignment (PLAZA 5.0)

Identifier: 5.2.7
Parent bin: Lipid metabolism > glycerolipid biosynthesis
Child terms with annotated genes: Lipid metabolism > glycerolipid biosynthesis > phosphatidylglycerol > CDP-diacylglycerol synthase (4); Lipid metabolism > glycerolipid biosynthesis > phosphatidylglycerol > phosphatidylglycerophosphate synthase (PGPS) (2); Lipid metabolism > glycerolipid biosynthesis > phosphatidylglycerol > phosphatidylglycerophosphate phosphatase (PGPP) (1); Lipid metabolism > glycerolipid biosynthesis > phosphatidylglycerol > phosphatidylglycerophosphate phosphatase (PTPMT) (5)

Lipid metabolism > glycerolipid biosynthesis > phosphatidylglycerol > CDP-diacylglycerol synthase (4):
- p5.00_sc00027_p0150
- p5.00_sc00136_p0052
- p5.00_sc00013_p0066
- p5.00_sc00027_p0151

Lipid metabolism > glycerolipid biosynthesis > phosphatidylglycerol > phosphatidylglycerophosphate synthase (PGPS) (2):
p5.00_sc00003_p0131, p5.00_sc00099_p0137

Lipid metabolism > glycerolipid biosynthesis > phosphatidylglycerol > phosphatidylglycerophosphate phosphatase (PGPP) (1):
p5.00_sc00038_p0019

Lipid metabolism > glycerolipid biosynthesis > phosphatidylglycerol > phosphatidylglycerophosphate phosphatase (PTPMT) (5):
p5.00_sc09705_p0001 p5.00_sc00116_p0011 p5.00_sc00002_p0187 p5.00_sc00059_p0010 p5.00_sc00023_p0110
